Fructan biosynthesis

Organism: Vigna angularis
Source: Plant Reactome R-VAN-1119360; GO: fructan biosynthetic process (GO:0010146)

Inferred computationally, by protein orthology, from the curated rice pathway; names of forms and residue numbers follow that pathway's proteins.

Part of: Carbohydrate metabolism

Steps:

(1) sucrose+sucrose->1-kestotriose+beta-D-glucose
Equation: 2 Suc => 1-kestotriose + beta-D-glucose
Location: cytosol
Catalyst: Homologues of glycosyl hydrolases (LOC_OS02G01590.1), sucrose 1F-fructosyltransferase activity (EC 2.4.1.99)
Where:
  Suc = sucrose
  1-kestotriose = 1-kestose
  beta-D-glucose = D-glucopyranose
  Homologues of glycosyl hydrolases (LOC_OS02G01590.1) = any of LR48_Vigan27s000700, LR48_Vigan01g216200, LR48_Vigan08g211600, LOC108334657

Participating genes (4): LOC108334657, LR48_Vigan01g216200, LR48_Vigan08g211600, LR48_Vigan27s000700